Organism: Aeromicrobium marinum DSM 15272. Proteins placed by automatic annotation (unreviewed entries).

Member: ribonucleoside-diphosphate reductase (EC 1.17.4.1). Genes: HMPREF0063_12134 (E2SCH2), HMPREF0063_12135 (E2SCH3)
  a 2'-deoxyribonucleoside 5'-diphosphate + [thioredoxin]-disulfide + H2O = a ribonucleoside 5'-diphosphate + [thioredoxin]-dithiol [RHEA:23252]

Pathway: DNA replication (genetic information processing) in Aeromicrobium marinum DSM 15272.
